Organism: Psittacicella hinzii. Proteins placed by automatic annotation (unreviewed entries).

Sub-pathway: CoA from (R)-pantothenate
Step 1 of 5: pantothenate kinase (EC 2.7.1.33). Genes: CKF54_07690 (A0A3A1Y0H7), CKF58_05630 (A0A3A1YH59)
  (R)-pantothenate + ATP = (R)-4'-phosphopantothenate + ADP + H(+) [RHEA:16373]
Step 3 of 5: phosphopantothenoylcysteine decarboxylase (EC 4.1.1.36); phosphopantothenate--cysteine ligase (CTP) (EC 6.3.2.5). Genes: coaBC (CKF54_03480, A0A3A1Y4F4), coaBC (CKF58_08055, A0A3A1YAN4)
  N-[(R)-4-phosphopantothenoyl]-L-cysteine + H(+) = (R)-4'-phosphopantetheine + CO2 [RHEA:16793]
  (R)-4'-phosphopantothenate + L-cysteine + CTP = N-[(R)-4-phosphopantothenoyl]-L-cysteine + CMP + diphosphate + H(+) [RHEA:19397]
Step 4 of 5: pantetheine-phosphate adenylyltransferase (EC 2.7.7.3). Genes: coaD (CKF54_03460, A0A3A1Y773), coaD (CKF58_07745, A0A3A1Y8V2)
  (R)-4'-phosphopantetheine + ATP + H(+) = 3'-dephospho-CoA + diphosphate [RHEA:19801]
Step 5 of 5: dephospho-CoA kinase (EC 2.7.1.24). Genes: coaE (CKF54_01840, A0A3A1Y6T0), coaE (CKF58_06615, A0A3A1YDH2)
  3'-dephospho-CoA + ATP = ADP + CoA + H(+) [RHEA:18245]

Pathway: coenzyme A biosynthesis (cofactor biosynthesis) in Psittacicella hinzii.
